Organism: Acer truncatum
Source: MapMan bin assignment (PLAZA 5.0)

Genes assigned to this bin (1):
- Atru.chr5.3006

MapMan bin: Multi-process regulation > G-protein-dependent signalling > heterotrimeric G-protein complex > component beta
Identifier: 27.9.2.3
Parent bin: Multi-process regulation > G-protein-dependent signalling > heterotrimeric G-protein complex
